# External stimuli response > symbiont > lipid biosynthesis > palmitoyl-ACP thioesterase (FatM)

Organism: Sequoiadendron giganteum
Source: MapMan bin assignment (PLAZA 5.0)

Genes assigned to this bin (1):
- SEGI_06125

Identifier: 26.10.3.1
Parent bin: External stimuli response > symbiont > lipid biosynthesis
